S-adenosyl-L-methionine biosynthesis in Pricia antarctica

Class: Amino-acid biosynthesis. Proteins placed by automatic annotation (unreviewed entries).

Sub-pathway: S-adenosyl-L-methionine from L-methionine
Step 1 of 1: methionine adenosyltransferase (EC 2.5.1.6). Genes: metK (SAMN05421636_108264, A0A1G7GS17)
  L-methionine + ATP + H2O = S-adenosyl-L-methionine + phosphate + diphosphate [RHEA:21080]
